Organism: [Ruminococcus] lactaris ATCC 29176. Proteins placed by automatic annotation (unreviewed entries).

Sub-pathway: malonyl-CoA from acetyl-CoA
Step 1 of 1: biotin carboxylase (EC 6.3.4.14). Genes: accC (RUMLAC_02536, B5CSV2)
  N(6)-biotinyl-L-lysyl-[protein] + hydrogencarbonate + ATP = N(6)-carboxybiotinyl-L-lysyl-[protein] + ADP + phosphate + H(+) [RHEA:13501]
Step 1 of 1: acetyl-CoA carboxytransferase (EC 2.1.3.15). Genes: accD (RUMLAC_02537, B5CSV3)
  N(6)-carboxybiotinyl-L-lysyl-[protein] + acetyl-CoA = N(6)-biotinyl-L-lysyl-[protein] + malonyl-CoA [RHEA:54728]

Pathway: malonyl-CoA biosynthesis (lipid metabolism) in [Ruminococcus] lactaris ATCC 29176.
